A KEGG organism pathway
Organism: Chloracidobacterium thermophilum (Prokaryotes > Bacteria > Acidobacteriota > Chloracidobacterium)
Derived from the reference map by orthology, which does not show that the pathway is active here.

Reaction sequence 1
1. L-Aspartate => 4-Phospho-L-aspartate. ATP + L-Aspartate <=> ADP + 4-Phospho-L-aspartate (R00480, EC 2.7.2.4). Catalysed by aspartate kinase: Cabther_B0067; bifunctional aspartokinase / homoserine dehydrogenase 1: Cabther_A1842.
2. 4-Phospho-L-aspartate => L-Aspartate 4-semialdehyde. L-Aspartate 4-semialdehyde + Orthophosphate + NADP+ <=> 4-Phospho-L-aspartate + NADPH + H+ (R02291, EC 1.2.1.11). Catalysed by aspartate-semialdehyde dehydrogenase: Cabther_A1663.
3. L-Aspartate 4-semialdehyde <=> L-Homoserine. L-Homoserine + NAD+ <=> L-Aspartate 4-semialdehyde + NADH + H+ (R01773, EC 1.1.1.3). Catalysed by homoserine dehydrogenase: Cabther_A1945; bifunctional aspartokinase / homoserine dehydrogenase 1: Cabther_A1842. Alternatively: L-Homoserine + NADP+ <=> L-Aspartate 4-semialdehyde + NADPH + H+ (R01775, EC 1.1.1.3). Catalysed by homoserine dehydrogenase: Cabther_A1945; bifunctional aspartokinase / homoserine dehydrogenase 1: Cabther_A1842.
4. L-Homoserine => O-Phospho-L-homoserine. ATP + L-Homoserine <=> ADP + O-Phospho-L-homoserine (R01771, EC 2.7.1.39). Catalysed by homoserine kinase: Cabther_A2199.
5. O-Phospho-L-homoserine => L-Threonine. O-Phospho-L-homoserine + H2O <=> L-Threonine + Orthophosphate (R01466, EC 4.2.3.1). Catalysed by threonine synthase: Cabther_A0470.

Reaction sequence 2
1. Glycine + Lipoylprotein <=> [Protein]-S8-aminomethyldihydrolipoyllysine + CO2 (R03425, EC 1.4.4.2). Catalysed by glycine cleavage system P protein (glycine dehydrogenase) subunit 1: Cabther_A0632; glycine cleavage system P protein (glycine dehydrogenase) subunit 2: Cabther_A2106.
2. [Protein]-S8-aminomethyldihydrolipoyllysine + Tetrahydrofolate <=> Dihydrolipoylprotein + 5,10-Methylenetetrahydrofolate + Ammonia (R04125, EC 2.1.2.10). Catalysed by glycine cleavage system T protein (aminomethyltransferase): Cabther_A0634.
3. Dihydrolipoylprotein => Lipoylprotein. Dihydrolipoylprotein + NAD+ <=> Lipoylprotein + NADH + H+ (R03815, EC 1.8.1.4). Catalysed by dihydrolipoyl dehydrogenase: Cabther_A2232.
4. From the substrate of step 2: Glycine + Tetrahydrofolate => Ammonia + 5,10-Methylenetetrahydrofolate. Glycine + Tetrahydrofolate + NAD+ <=> 5,10-Methylenetetrahydrofolate + Ammonia + CO2 + NADH + H+ (R01221, EC 1.4.1.27). Catalysed by glycine cleavage system P protein (glycine dehydrogenase) subunit 1: Cabther_A0632; glycine cleavage system P protein (glycine dehydrogenase) subunit 2: Cabther_A2106; dihydrolipoyl dehydrogenase: Cabther_A2232; glycine cleavage system T protein (aminomethyltransferase): Cabther_A0634; glycine cleavage system H protein: Cabther_A0633.

Reaction sequence 3 (genes listed for only part of it)
1. 3-Phospho-D-glycerate <=> 3-Phosphonooxypyruvate. 3-Phospho-D-glycerate + NAD+ <=> 3-Phosphonooxypyruvate + NADH + H+ (R01513, EC 1.1.1.95). Catalysed by D-3-phosphoglycerate dehydrogenase / 2-oxoglutarate reductase: Cabther_A0892.
2. 3-Phosphonooxypyruvate <=> O-Phospho-L-serine. O-Phospho-L-serine + 2-Oxoglutarate <=> 3-Phosphonooxypyruvate + L-Glutamate (R04173, EC 2.6.1.52). Catalysed by phosphoserine aminotransferase: Cabther_A0876.
3. O-Phospho-L-serine => L-Serine. Reaction R00582. No gene is listed for this step.

Further reactions
  Glycine <=> L-Serine. 5,10-Methylenetetrahydrofolate + Glycine + H2O <=> Tetrahydrofolate + L-Serine (R00945, EC 2.1.2.1). Catalysed by glycine hydroxymethyltransferase: Cabther_A1192.
  L-Serine => Pyruvate. L-Serine <=> Pyruvate + Ammonia (R00220, EC 4.3.1.19). Catalysed by threonine dehydratase: Cabther_B0605.
  L-Threonine <=> Glycine. L-Threonine <=> Glycine + Acetaldehyde (R00751, EC 4.1.2.48). Catalysed by threonine aldolase: Cabther_A1977.
  Glycine => Glyoxylate. Glycine + H2O + Oxygen <=> Glyoxylate + Ammonia + Hydrogen peroxide (R00366, EC 1.4.3.3). Catalysed by D-amino-acid oxidase: Cabther_A1449.
  Glycine <=> L-Allothreonine. L-Allothreonine <=> Glycine + Acetaldehyde (R06171, EC 4.1.2.48). Catalysed by threonine aldolase: Cabther_A1977.
  L-Threonine => 2-Oxobutanoate. L-Threonine <=> 2-Oxobutanoate + Ammonia (R00996, EC 4.3.1.19). Catalysed by threonine dehydratase: Cabther_B0605.
  L-Serine => Phosphatidylserine. CDP-diacylglycerol + L-Serine <=> CMP + Phosphatidylserine (R01800, EC 2.7.8.8). Catalysed by CDP-diacylglycerol---serine O-phosphatidyltransferase: Cabther_A0400.
  L-Serine => L-Tryptophan. L-Serine + Indoleglycerol phosphate <=> L-Tryptophan + D-Glyceraldehyde 3-phosphate + H2O (R02722, EC 4.2.1.20). Catalysed by tryptophan synthase alpha chain: Cabther_B0025; tryptophan synthase beta chain: Cabther_B0325.
  D-Glycerate => 2-Phospho-D-glycerate. D-Glycerate + ATP <=> 2-Phospho-D-glycerate + ADP (R08572, EC 2.7.1.165). Catalysed by glycerate 2-kinase: Cabther_A0246.
  2-Phospho-D-glycerate <=> 3-Phospho-D-glycerate (R01518, EC 5.4.2.11). Catalysed by 2,3-bisphosphoglycerate-dependent phosphoglycerate mutase: Cabther_A2018.

This pathway is Glycine, serine and threonine metabolism - Chloracidobacterium thermophilum.
KEGG pathway ctm00260
Class: Metabolism > Amino acid metabolism

Serine is derived from 3-phospho-D-glycerate, an intermediate of glycolysis, and glycine is derived from serine. Threonine is an essential amino acid, which animals cannot synthesize. In bacteria and plants, threonine is derived from aspartate.

Modules complete in this genome
  Threonine biosynthesis, aspartate => homoserine => threonine (M00018)
  Glycine cleavage system (M00621)
